KBase model GCF_000179575.2: Lysine biosynthesis
Organism: Methanothermococcus okinawensis IH1
6 reactions and 2 genes.
The model file names no subsystems; reactions are grouped by the subsystem or pathway that their identifiers have in BiGG, VMH, KEGG or MetaCyc, so a group may be only a fragment of its pathway.

1. LL-2,6-Diaminoheptanedioate 2-epimerase (rxn01974_c0), EC 5.1.1.7
   LL-2,6-Diaminopimelate <-> meso-2,6-Diaminopimelate  (cytosol)
   Genes: dapF [METOK_RS00660]

2. meso-2,6-diaminoheptanedioate carboxy-lyase (L-lysine-forming) (rxn00313_c0), EC 4.1.1.20
   H+ + meso-2,6-Diaminopimelate -> CO2 + L-Lysine  (cytosol)
   Genes: lysA [METOK_RS00675]

3. UDP-N-acetylmuramoyl-L-alanyl-D-glutamate:(L)-meso-2,6-diaminoheptanedioate gamma-ligase (ADP-forming) (rxn02011_c0), EC 6.3.2.13
   ATP + meso-2,6-Diaminopimelate + UDP-N-acetylmuramoyl-L-alanyl-D-glutamate -> ADP + Phosphate + H+ + UDP-N-acetylmuramoyl-L-alanyl-D-gamma-glutamyl-meso-2-6-diaminopimelate  (cytosol)

4. UDP-N-acetylmuramoyl-L-alanyl-D-glutamyl-meso-2,6-diaminoheptanedioate:D-alanyl-D-alanine ligase(ADP-forming) (rxn03164_c0), EC 6.3.2.10, 6.3.2.15
   ATP + Ala-Ala + UDP-N-acetylmuramoyl-L-alanyl-D-gamma-glutamyl-meso-2-6-diaminopimelate -> ADP + Phosphate + H+ + UDP-N-acetylmuramoyl-L-alanyl-D-glutamyl-6-carboxy-L-lysyl-D-alanyl- D-alanine  (cytosol)

5. rxn03012 (rxn03012_c0), EC 3.5.99.-
   L-2-Amino-6-oxopimelate -> H2O + H+ + tetrahydrodipicolinate  (cytosol)

6. 2,3,4,5-Tetrahydrodipicolinate:NADP+ oxidoreductase (rxn02929_c0), EC 1.3.1.26
   NADPH + H+ + Dihydrodipicolinate -> NADP + tetrahydrodipicolinate  (cytosol)